# Lipid metabolism > sphingolipid biosynthesis > glycosylinositol phosphorylceramide (GIPC) biosynthesis > inositol phosphorylceramide synthase (IPCS)

Organism: Chara braunii
Source: MapMan bin assignment (PLAZA 5.0)

Genes assigned to this bin (1):
- CBR_g47054

Identifier: 5.4.14.1
Parent bin: Lipid metabolism > sphingolipid biosynthesis > glycosylinositol phosphorylceramide (GIPC) biosynthesis
